Organism: Izhakiella australiensis. Proteins placed by automatic annotation (unreviewed entries).

Member: anhydro-N-acetylmuramic acid kinase (EC 2.7.1.170). Genes: anmK (BTJ39_08430, A0A1S8YMX9)
  1,6-anhydro-N-acetyl-beta-muramate + ATP + H2O = N-acetyl-D-muramate 6-phosphate + ADP + H(+) [RHEA:24952]
Member: N-acetylmuramic acid 6-phosphate etherase (EC 4.2.1.126). Genes: murQ (BTJ39_19905, A0A1S8YEP1)
  N-acetyl-D-muramate 6-phosphate + H2O = N-acetyl-D-glucosamine 6-phosphate + (R)-lactate [RHEA:26410]
Member: UDP-N-acetylmuramate L-alanyl-gamma-D-glutamyl-meso-2,6-diaminoheptanedioate ligase (EC 6.3.2.45). Genes: mpl (BTJ39_01290, A0A1S8YT52)
  UDP-N-acetyl-alpha-D-muramate + L-alanyl-gamma-D-glutamyl-meso-2,6-diaminopimelate + ATP = UDP-N-acetyl-alpha-D-muramoyl-L-alanyl-gamma-D-glutamyl-meso-2,6-diaminopimelate + ADP + phosphate + H(+) [RHEA:29563]
Other members. Genes: nagZ (BTJ39_06165, A0A1S8YP60)

Pathway: peptidoglycan recycling (cell wall biogenesis) in Izhakiella australiensis.
